One subsystem of EMBL GEMs Micromonospora avicenniae DSM 45758, a genome-scale metabolic model of Micromonospora avicenniae DSM 45758: 6 reactions and 3 genes.
The model file names no subsystems; reactions are grouped by the subsystem or pathway that their identifiers have in BiGG, VMH, KEGG or MetaCyc, so a group may be only a fragment of its pathway.

1. Alpha-glucuronidase, de-branching xylan
   H2O + Xylan (4 backbone units, 1 glcur side chain) ⇌ D-Glucuronate + Xylotetraose  (cytosol)
   Genes: WP_076473352.1

2. Exo-xylosidase
   3 H2O + Xylotetraose ⇌ 4 D-Xylose  (cytosol)
   Genes: WP_084753308.1

3. Exo-xylosidase
   2 H2O + Xylotriose ⇌ 3 D-Xylose  (cytosol)
   Genes: WP_084753308.1

4. Exo-xylosidase
   H2O + Xylobiose ⇌ 2 D-Xylose  (cytosol)
   Genes: WP_084753308.1

5. Xylanase (endo-acting) (extracellular)
   H2O + Xylan (12 backbone units, 3 glcur side chain) → Xylan (4 backbone units, 1 glcur side chain) + Xylan (8 backbone units, 2 glcur side chain)  (extracellular space)
   Genes: WP_076473522.1

6. Xylanase (endo-acting) (extracellular)
   H2O + Xylan (8 backbone units, 2 glcur side chain) → 2 Xylan (4 backbone units, 1 glcur side chain)  (extracellular space)
   Genes: WP_076473522.1

Genes: WP_076473352.1, WP_076473522.1, WP_084753308.1

Subsystem: Xylan Metabolism